Phosphatidylglycerol biosynthesis in Neisseria shayeganii 871

Class: Phospholipid metabolism. Proteins placed by automatic annotation (unreviewed entries).

Sub-pathway: phosphatidylglycerol from CDP-diacylglycerol
Step 2 of 2: phosphatidylglycerophosphatase (EC 3.1.3.27). Genes: pgpA (HMPREF9371_0388, G4CFJ9)
  a 1,2-diacyl-sn-glycero-3-phospho-(1'-sn-glycero-3'-phosphate) + H2O = a 1,2-diacyl-sn-glycero-3-phospho-(1'-sn-glycerol) + phosphate [RHEA:33751]
